Streptomycin biosynthesis - Aeromonas veronii B565
KEGG pathway avr00521
Organism: Aeromonas veronii B565 (Prokaryotes > Bacteria > other Gammaproteobacteria > Aeromonas)
The steps and any description are KEGG's general ones. This genome's genes are matched to them by orthology.
Class: Metabolism > Biosynthesis of other secondary metabolites

Streptomycin is an aminocyclitol-aminoglycoside antibiotic produced by Streptomyces griseus. Streptomycin consists of aminocyclitol (streptidine), 6-deoxyhexose (streptose), and N-methyl-L-glucosamine moieties, which are formed by independent biosynthetic pathways. All of the moieties are derived from D-glucose. The streptidine moiety is synthesized via myo-inositol, which is then oxidized at C-1 and transaminated to give scyllo-inosamine. After phosphorylation, the compound is transamidinated by arginine. The same procedure is repeated at the C-3 position. The streptose moiety is made from D-glucose via a dTDP-glucose pathway. The exact biosynthetic route for the N-methyl-L-glucosamine moiety is unknown, though the biosynthetic gene cluster have been proposed.

dTDP-L-Rha biosynthesis, Glc-1P => dTDP-L-Rha (module M00793, complete in this genome)
1) D-Glucose 1-phosphate => dTDP-glucose. dTTP + D-Glucose 1-phosphate <=> Diphosphate + dTDP-glucose (R02328, EC 2.7.7.24). Catalysed by glucose-1-phosphate thymidylyltransferase: B565_1538.
2) dTDP-glucose => dTDP-4-oxo-6-deoxy-D-glucose. dTDP-glucose <=> dTDP-4-oxo-6-deoxy-D-glucose + H2O (R06513, EC 4.2.1.46). Catalysed by dTDP-glucose 4,6-dehydratase: B565_1536.
3) dTDP-4-oxo-6-deoxy-D-glucose <=> dTDP-4-dehydro-beta-L-rhamnose (R06514, EC 5.1.3.13). Catalysed by dTDP-4-dehydrorhamnose 3,5-epimerase: B565_1539.
4) dTDP-4-dehydro-beta-L-rhamnose => dTDP-L-rhamnose. dTDP-L-rhamnose + NADP+ <=> dTDP-4-dehydro-beta-L-rhamnose + NADPH + H+ (R02777, EC 1.1.1.133). Catalysed by dTDP-4-dehydrorhamnose reductase: B565_1537.

Further reactions
  D-Glucose 1-phosphate <=> D-Glucose 6-phosphate (R08639, EC 5.4.2.2). Catalysed by phosphoglucomutase: B565_2659.
  1D-myo-Inositol 3-phosphate => myo-Inositol. 1D-myo-Inositol 3-phosphate + H2O <=> myo-Inositol + Orthophosphate (R01187, EC 3.1.3.25). Catalysed by myo-inositol-1(or 4)-monophosphatase: B565_1469.
  D-Glucose => D-Glucose 6-phosphate. ATP + D-Glucose <=> ADP + D-Glucose 6-phosphate (R00299, EC 2.7.1.2). Catalysed by glucokinase: B565_1092.

Compounds on the reference map, across all species
D-Glucose; D-Glucose 6-phosphate; D-Glucose 1-phosphate; myo-Inositol; Streptomycin; dTDP-4-dehydro-beta-L-rhamnose; 2,4,6/3,5-Pentahydroxycyclohexanone; dTDP-glucose; Streptidine 6-phosphate; Streptomycin 6-phosphate; 1-Amino-1-deoxy-scyllo-inositol; Dihydrostreptomycin 6-phosphate; 1-Amino-1-deoxy-scyllo-inositol 4-phosphate; 1-Guanidino-1-deoxy-scyllo-inositol 4-phosphate; 1D-1-Guanidino-3-amino-1,3-dideoxy-scyllo-inositol; dTDP-L-rhamnose; dTDP-L-dihydrostreptose; 1D-myo-Inositol 3-phosphate; 1-Guanidino-1-deoxy-scyllo-inositol; 1D-1-Guanidino-1-deoxy-3-dehydro-scyllo-inositol; O-(1->4)-alpha-L-Dihydrostreptosyl-streptidine 6-phosphate; NDP-N-methyl-L-glucosamine; N1-Amidinostreptamine 6-phosphate; dTDP-4-oxo-6-deoxy-D-glucose

Modules complete in this genome
  dTDP-L-Rha biosynthesis, Glc-1P => dTDP-L-Rha (M00793)

Related pathways
  Polyketide sugar unit biosynthesis
